lipid-dependent phytate biosynthesis I (via Ins(1,4,5)P3)

Organism: Eucalyptus grandis
Source: EgrandisCyc enzyme list, placed on PMN pathways by enzyme name (computationally predicted pathway/genome database)

Reaction steps:
1. D-myo-inositol (1,4,5)-trisphosphate + ATP => H+ + D-myo-inositol (1,4,5,6)-tetrakisphosphate + ADP (EC 2.7.1.151; 2.7.1.151-RXN)
   enzyme: myo-inositol-1,4,5-trisphosphate 6-kinase, encoded by Eucgr.K03510, Eucgr.K03506
2. D-myo-inositol (1,4,5,6)-tetrakisphosphate + ATP => H+ + D-myo-inositol 1,3,4,5,6-pentakisphosphate + ADP (EC 2.7.1.151; RXN-7162)
   enzyme: myo-inositol (1,4,5,6)-tetrakisphosphate 3-phosphatase, encoded by Eucgr.K03510, Eucgr.K03506
3. ATP + D-myo-inositol 1,3,4,5,6-pentakisphosphate => ADP + phytate + H+ (EC 2.7.1.158; RXN-7163)
   enzyme: inositol-1,3,4,5,6-pentakisphosphate 2-kinase, encoded by Eucgr.E00263, Eucgr.D02214, Eucgr.F01873
4. D-myo-inositol (1,4,5,6)-tetrakisphosphate + ATP => H+ + D-myo-inositol (1,2,4,5,6)-pentakisphosphate + ADP (EC 2.7.1; RXN-7182)
   no enzyme is linked to this step in the database
   follows step 1

Genes (5): Eucgr.K03510, Eucgr.K03506, Eucgr.E00263, Eucgr.D02214, Eucgr.F01873

Identifier: PWY-4541
Synonyms: lipid-dependent phytic acid biosynthesis I (via Ins(1,4,5)P3); lipid-dependent InsP6 biosynthesis I (via Ins(1,4,5)P3)
Pathway class: Cyclitol Degradation; Cyclitols Biosynthesis
Linked pathways: D-myo-inositol 1,3,4,5,6-pentakisphosphate -> lipid-dependent phytate biosynthesis II (via Ins(1,3,4)P3); D-myo-inositol (1,4,5)-trisphosphate -> phospholipases

Summary (from the reference record of this pathway):
General Information: Phytate (phytic acid) is the most abundant myo-inositol phosphate (hexakisphosphate) in plant cells. Phytate serves as a storage form of myo-inositol, phosphate and mineral nutrients for utilization during seed germination and seedling growth. It is deposited within single-membrane storage organelles referred to as protein bodies and is usually present as mixed complexes with minerals (K+, Mg2+, Ca2+, Fe2+, Zn2+) known as phytin [PMID 11590064, 8744268]. Up to 80% of the total seed phosphorus is stored in phytin [PMID 15700415]. Although phytate is found in large quantities in seeds, it is also present in other plant tissues and organs such as pollen, roots, tuber and turions (for review see [PMID 14568069]). The potential of phytate to form very stable complexes with mineral and proteins confers upon this molecule its notorious antinutritional properties. Humans and monogastric animals lack the hydrolytic phytases in their digestive tract. Therefore, the high concentrations of phytate in food grains and its ability to chelate mineral cations compromise mineral absorption. Undigested phytate in animal waste also contributes to eutrophication and environmental phosphorus pollution [PMID 11590064, 11906835]. Currently, little is known of the biosynthesis of phytate. There appears to be several routes of synthesis: a lipid-dependent route which uses Ins(1,4,5)P3 produced from phosphatidylinositol 4,5-biphosphate hydrolysis by phospholipase C (see phospholipases), and a lipid-independent route relying on the phosphorylation of myo-inositol or Ins(3)P. This Pathway in Plants: In this pathway, phytate is obtained from the successive phosphorylation of Ins(1,4,5)P3. This latter compound is released from PtdIns(4,5)P2 (phosphatidylinositol 4,5-biphosphate) by the action of a specific phospholipase C. The following phosphorylation steps are catalyzed by two enzymes: an Ins(1,4,5)P3 3-/5-/6-kinase, which in Arabidopsis thaliana is encoded by two genes, AtIPK2α andAtIPK2β; and an inositol polyphosphate 2-kinase, encoded by the Arabidopsis AtIPK1 gene. All of these proteins can catalyze the conversion of several inositol phosphates.
